IMP biosynthesis via salvage pathway in Panstrongylus megistus

Class: Purine metabolism. Proteins placed by automatic annotation (unreviewed entries).

Sub-pathway: IMP from AMP
Step 1 of 1: AMP deaminase (EC 3.5.4.6). Genes: A0A069DVN8
  AMP + H2O + H(+) = IMP + NH4(+) [RHEA:14777]
